Ubiquinone and other terpenoid-quinone biosynthesis in Pseudomonas asiatica
Subsystem of 2219225.11 (emmamglass/ProbioticsAndWomensHealth), a genome-scale metabolic model of Pseudomonas asiatica. It holds 26 reactions and 43 genes.
The model file names no subsystems; reactions are grouped by the subsystem or pathway that their identifiers have in BiGG, VMH, KEGG or MetaCyc, so a group may be only a fragment of its pathway.
Identifiers like ipa:Isop_0983 are KEGG genes, often of other species, which seem to stand in for this genome's matching genes.

1. R05614, EC 2.1.1.64
   S-Adenosyl-L-methionine + 2-Octaprenyl-3-methyl-5-hydroxy-6-methoxy-1,4-benzoquinone <-> S-Adenosyl-homocysteine + Ubiquinone-8 + 3 H+  (cytosol)
   Genes: ipa:Isop_0983 or cvc:BKX93_18250 or sod:Sant_1368 or pleo:OHA_1_02522 or ppuh:B479_15500 or dti:Desti_4723 or ppt:PPS_1406

2. S-Adenosyl-L-Methionine:3-(All-Trans-Octaprenyl)Benzene-1,2-Diol 2-O-Methyltransferase, EC 2.1.1.222
   2-Octaprenyl-6-hydroxyphenol + S-Adenosyl-L-methionine <-> 2-Octaprenyl-6-methoxyphenol + S-Adenosyl-homocysteine + H+  (cytosol)
   Genes: ipa:Isop_0983 or cvc:BKX93_18250 or sod:Sant_1368 or pleo:OHA_1_02522 or ppuh:B479_15500 or dti:Desti_4723 or ppt:PPS_1406

3. S-Adenosyl-L-Methionine:3-Polyprenylcatechol 1-O-Methyltransferase;, EC 2.1.1.-, 2.1.1.222
   3-Polyprenylcatechol + S-Adenosyl-L-methionine <-> 2-Polyprenyl-6-methoxyphenol + S-Adenosyl-homocysteine + H+  (cytosol)
   Genes: ipa:Isop_0983 or cvc:BKX93_18250 or sod:Sant_1368 or pleo:OHA_1_02522 or ppuh:B479_15500 or dti:Desti_4723 or ppt:PPS_1406

4. R08781, EC 2.1.1.114, 2.1.1.64
   2-Polyprenyl-3-methyl-5-hydroxy-6-methoxy-1,4-benzoquinone + S-Adenosyl-L-methionine <-> Q + S-Adenosyl-homocysteine  (cytosol)
   Genes: ipa:Isop_0983 or cvc:BKX93_18250 or sod:Sant_1368 or pleo:OHA_1_02522 or ppuh:B479_15500 or dti:Desti_4723 or ppt:PPS_1406

5. R08774, EC 2.1.1.201
   S-Adenosyl-L-methionine + 2-Polyprenyl-6-methoxy-1,4-benzoquinone <-> 2-Polyprenyl-3-methyl-6-methoxy-1,4-benzoquinone + S-Adenosyl-homocysteine + H+  (cytosol)
   Genes: dwu:DVJ83_09860 or haer:DU502_05910 or halg:HUG10_01015 or ppt:PPS_4854

6. S-Adenosyl-L-Methione:Demethylmenaquinone Methyltransferase, EC 2.1.1.163
   2dmmq7 + S-Adenosyl-L-methionine <-> mql7 + S-Adenosyl-homocysteine + H+  (cytosol)
   Genes: dwu:DVJ83_09860 or haer:DU502_05910 or halg:HUG10_01015 or ppt:PPS_4854

7. S-adenosyl-L-methione:demethylmenaquinol methyltransferase, EC 2.1.1.163
   Demethylmenaquinol + S-Adenosyl-L-methionine <-> Menaquinol + S-Adenosyl-homocysteine + H+  (cytosol)
   Genes: dwu:DVJ83_09860 or haer:DU502_05910 or halg:HUG10_01015 or ppt:PPS_4854

8. Nadh:Menaquinone Oxidoreductase, EC 1.6.5.2
   NADH + H+ + mql7 <-> NAD + Menaquinol  (cytosol)
   Genes: dgi:Desgi_2643 or ppuh:B479_15815 or dat:HRM2_16600 or esj:SJ05684_b55300 or ppuh:B479_12095 or salu:DC74_7706 or ppuh:B479_06265 or osp:Odosp_1747 or sfk:KY5_4188c or ppuh:B479_16385

9. R08775, EC 1.14.13.-
   NADPH + O2 + 2-Polyprenyl-3-methyl-6-methoxy-1,4-benzoquinone <-> 2-Polyprenyl-3-methyl-5-hydroxy-6-methoxy-1,4-benzoquinone + H2O + NADP  (cytosol)
   Genes: ppuh:B479_02615

10. R08773, EC 1.14.13.-
   O2 + 2-Polyprenyl-6-methoxyphenol <-> 2-Polyprenyl-6-methoxy-1,4-benzoquinone + H2O  (cytosol)
   Genes: ppuh:B479_25530

11. rxn03397_c, EC 2.1.1.201
   2-Octaprenyl-6-methoxy-1,4-benzoquinone + S-Adenosyl-L-methionine -> 2-Octaprenyl-3-methyl-6-methoxy-1,4-benzoquinone + S-Adenosyl-homocysteine + H+  (cytosol)
   Genes: dwu:DVJ83_09860 or haer:DU502_05910 or halg:HUG10_01015 or ppt:PPS_4854

12. rxn04674, EC 2.1.1.163
   Demethylphylloquinone + S-Adenosyl-L-methionine -> Vitamin K1 + S-Adenosyl-homocysteine + H+  (cytosol)
   Genes: dwu:DVJ83_09860 or haer:DU502_05910 or halg:HUG10_01015 or ppt:PPS_4854

13. 4-Hydroxybenzoyl-CoA hydrolase, EC 3.1.2.23
   4-Hydroxybenzoyl-CoA + H2O -> CoA + H+ + 4-Hydroxybenzoate  (cytosol)
   Genes: pkr:AYO71_23985 or ppuh:B479_20300

14. All-Trans-Octaprenyl-Diphosphate:4-Hydroxybenzoate 3-Octaprenyltransferase, EC 2.5.1.-, 2.5.1.39
   4-Hydroxybenzoate + Farnesylfarnesylgeraniol -> 3-Octaprenyl-4-hydroxybenzoate + PPi + H+  (cytosol)
   Genes: ppuh:B479_26320

15. Polyisopentenylpyrolinate:4-hydroxybenzoate nonaprenyltransferase, EC 2.5.1.-, 2.5.1.39
   Polyprenyl diphosphate + 4-Hydroxybenzoate <-> 4-Hydroxy-3-polyprenylbenzoate + PPi + H+  (cytosol)
   Genes: ppuh:B479_26320

16. 4-hydroxy-3-polyprenylbenzoate carboxy-lyase, EC 4.1.1.-
   CO2 + 2-Polyprenylphenol <-> H+ + 4-Hydroxy-3-polyprenylbenzoate  (cytosol)
   Genes: ppt:PPS_0544 or ppt:PPS_5067

17. Tyrosine Transaminase, EC 2.6.1.1, 2.6.1.5, 2.6.1.57
   2-Oxoglutarate + L-Tyrosine <-> L-Glutamate + p-hydroxyphenylpyruvate  (cytosol)
   Genes: ppuh:B479_05140 or tro:trd_A0452 or ppuh:B479_15335 or pmut:DPM13_18890 or ppuh:B479_07550

18. 4-Hydroxyphenylpyruvate-Dioxygenase-Rxn.E, EC 1.13.11.27
   O2 + p-hydroxyphenylpyruvate -> Homogentisate + CO2  (cytosol)
   Genes: ppud:DW66_2359 or leb:G7066_01920 or ppt:PPS_2913

19. 1,4-dihydroxy-2-naphthoyl-CoA hydrolase, EC 3.1.2.28
   1,4-Dihydroxy-2-naphthoyl-CoA + H2O -> 1-4-Dihydroxy-2-naphthoate + CoA + H+  (cytosol)
   Genes: mrm:A7982_03736

20. 5-Enolpyruvoyl-6-Hydroxy-2-Succinylcyclohex-3-Ene-1-Carboxylate Pyruvate-Lyase [(1R,6R)-6-Hydroxy-2-Succinylcyclohexa-2,4-Diene-1-Carboxylate-Forming], EC 4.2.99.20
   2-Succinyl-5-enolpyruvyl-6-hydroxy-3-cyclohexene-1-carboxylate -> SHCHC + Pyruvate  (cytosol)
   Genes: sti:Sthe_3023

21. RXN-2562, EC 2.1.1.95
   delta-Tocopherol + S-Adenosyl-L-methionine -> beta-Tocopherol + S-Adenosyl-homocysteine + H+  (cytosol)
   Genes: enn:FRE64_10070 or gmr:GmarT_17950

22. S-adenosyl-L-methionine:gamma-tocopherol 5-O-methyltransferase, EC 2.1.1.95
   gamma-Tocopherol + S-Adenosyl-L-methionine -> Vitamin E + S-Adenosyl-homocysteine + H+  (cytosol)
   Genes: enn:FRE64_10070 or gmr:GmarT_17950

23. R08588, EC 1.21.-.-
   Dehypoxanthine futalosine -> Cyclic de-hypoxanthine futalosine + 2 H+  (cytosol)
   Genes: tts:Ththe16_1102

24. rxn03394, EC 1.14.13.-
   2-Octaprenylphenol + NADPH + O2 + H+ -> 2-Octaprenyl-6-hydroxyphenol + H2O + NADP  (cytosol)
   Genes: ppuh:B479_25520

25. 2-polyprenylphenol,NADPH:oxygen oxidoreductase (6-hydroxylating)
   2-Polyprenylphenol + NADPH + O2 + H+ <-> H2O + NADP + 3-Polyprenylcatechol  (cytosol)
   Genes: ppuh:B479_25520

26. chorismate pyruvate-lyase (4-hydroxybenzoate-forming), EC 4.1.3.40
   Chorismate -> Pyruvate + 4-Hydroxybenzoate  (cytosol)
   Genes: ppuh:B479_26315

Genes: ipa:Isop_0983, cvc:BKX93_18250, sod:Sant_1368, pleo:OHA_1_02522, ppuh:B479_15500, dti:Desti_4723, ppt:PPS_1406, ppuh:B479_25530, ppuh:B479_26320, dwu:DVJ83_09860, haer:DU502_05910, halg:HUG10_01015, ppt:PPS_4854, ppud:DW66_2359, leb:G7066_01920, ppt:PPS_2913, ppuh:B479_02615, pkr:AYO71_23985, ppuh:B479_20300, ppuh:B479_05140, tro:trd_A0452, ppuh:B479_15335, pmut:DPM13_18890, ppuh:B479_07550, dgi:Desgi_2643, ppuh:B479_15815, dat:HRM2_16600, esj:SJ05684_b55300, ppuh:B479_12095, salu:DC74_7706, ppuh:B479_06265, osp:Odosp_1747, sfk:KY5_4188c, ppuh:B479_16385, mrm:A7982_03736, sti:Sthe_3023, enn:FRE64_10070, gmr:GmarT_17950, tts:Ththe16_1102, ppuh:B479_25520, ppt:PPS_0544, ppt:PPS_5067, ppuh:B479_26315